A KEGG organism pathway
Organism: Delphinapterus leucas (beluga whale) (Eukaryotes > Animals > Mammals > Artiodactyla)
The steps and any description are KEGG's general ones. This genome's genes are matched to them by orthology.

Interactions and regulation (reference wiring, genes placed by orthology)
  Key: -> activation, -| inhibition, => induced expression, =| repressed expression, --- binding, -+- dissociation, ..> indirect effect, -/- lost interaction, ... state change.
  L-Glutamate -> GRIA1/GRIA2; GRIN1 group (GRIN1, GRIN2A, GRIN2B, GRIN2C, GRIN2D); GRM1/GRM5
  GRIA1/GRIA2 ..> GRIN1 group
  GRIN1 group is linked to CALM2 group (CALM2, CALM1, CALML4, CALM3, CALML6, 111170127 [CALM]) via Calcium cation
  CALM2 group is linked to CACNA1C and ITPR1/ITPR2/ITPR3 via Calcium cation
  CALM2 group -> PPP3CC group (PPP3CC, PPP3CA, PPP3CB, PPP3R1, PPP3R2); ADCY1/ADCY8; CAMK2A group (CAMK2A, CAMK2G, CAMK2B, CAMK2D); HRAS/KRAS/NRAS; CAMK4
  ADCY1/ADCY8 is linked to PRKACA/PRKACB and RAPGEF3 via 3',5'-Cyclic AMP
  RAPGEF3 -> RAP1A/RAP1B
  RAP1A/RAP1B -> BRAF/RAF1/ARAF
  BRAF/RAF1/ARAF -> MAP2K1/MAP2K2
  MAP2K1/MAP2K2 -> MAPK1/MAPK3
  MAPK1/MAPK3 -> RPS6KA1 group (RPS6KA1, RPS6KA3, RPS6KA2, RPS6KA6)
  RPS6KA1 group -> ATF4 (phosphorylation)
  PRKACA/PRKACB -> RAP1A/RAP1B; MAPK1/MAPK3
  PRKACA/PRKACB -> GRIA1/GRIA2; PPP1R1A (phosphorylation)
  PPP1R1A -| PPP1CB/PPP1CA/PPP1CC
  PPP1CB/PPP1CA/PPP1CC -| CAMK2A group
  CAMK2A group -> GRM1/GRM5
  CAMK2A group -> GRIA1/GRIA2 (phosphorylation)
  CAMK2A group ..> MAPK1/MAPK3
  GRM1/GRM5 -> GNAQ
  GNAQ -> PLCB4 group (PLCB4, PLCB1, PLCB2, PLCB3)
  PLCB4 group is linked to PRKCA/PRKCB/PRKCG via Diacylglycerol
  PLCB4 group is linked to ITPR1/ITPR2/ITPR3 via D-myo-Inositol 1,4,5-trisphosphate
  PRKCA/PRKCB/PRKCG ..> GRIN1 group
  PPP3CC group -| PPP1R1A
  HRAS/KRAS/NRAS -> BRAF/RAF1/ARAF
  CAMK4 -> CREBBP/EP300 (phosphorylation)
  CREBBP/EP300 --- ATF4

Genes
  MAPK1 (111163022): mitogen-activated protein kinase 1 isoform X1 [K04371; EC 2.7.11.24]
  RPS6KA1 (111163216): ribosomal protein S6 kinase alpha-1 isoform X1 [K04373; EC 2.7.11.1]
  GRIN2A (111163530): glutamate receptor ionotropic, NMDA 2A [K05209]
  ADCY8 (111164400): adenylate cyclase type 8 isoform X1 [K08048; EC 4.6.1.1]
  ARAF (111165554): serine/threonine-protein kinase A-Raf isoform X1 [K08845; EC 2.7.11.1]
  PLCB4 (111165617): 1-phosphatidylinositol 4,5-bisphosphate phosphodiesterase beta-4 isoform X1 [K05858; EC 3.1.4.11]
  PLCB1 (111165653): 1-phosphatidylinositol 4,5-bisphosphate phosphodiesterase beta-1 isoform X1 [K05858; EC 3.1.4.11]
  MAP2K2 (111165994): dual specificity mitogen-activated protein kinase kinase 2 isoform X1 [K04369; EC 2.7.12.2]
  PRKACA (111166674): cAMP-dependent protein kinase catalytic subunit alpha [K04345; EC 2.7.11.11]
  GRM1 (111166689): metabotropic glutamate receptor 1 [K04603]
  RPS6KA3 (111167550): ribosomal protein S6 kinase alpha-3 isoform X1 [K04373; EC 2.7.11.1]
  RPS6KA2 (111167745): ribosomal protein S6 kinase alpha-2 isoform X1 [K04373; EC 2.7.11.1]
  RAF1 (111168973): RAF proto-oncogene serine/threonine-protein kinase isoform X1 [K04366; EC 2.7.11.1]
  PPP3CC (111169035): serine/threonine-protein phosphatase 2B catalytic subunit gamma isoform isoform X1 [K04348; EC 3.1.3.16]
  111170127: calmodulin-like [K02183]
  HRAS (111170340): GTPase HRas isoform X1 [K02833]
  RAP1B (111173766): ras-related protein Rap-1b [K07836]
  PPP1R1A (111173912): protein phosphatase 1 regulatory subunit 1A isoform X1 [K08050]
  RAPGEF3 (111174075): rap guanine nucleotide exchange factor 3 isoform X3 [K08014]
  ITPR1 (111174169): inositol 1,4,5-trisphosphate receptor type 1 isoform X1 [K04958]
  GNAQ (111174571): guanine nucleotide-binding protein G(q) subunit alpha [K04634]
  CALM2 (111174794): calmodulin-2 [K02183]
  PPP1CB (111174925): serine/threonine-protein phosphatase PP1-beta catalytic subunit [K06269; EC 3.1.3.16]
  CALM1 (111176162): calmodulin-1 [K02183]
  CACNA1C (111176594): voltage-dependent L-type calcium channel subunit alpha-1C [K04850]
  GRIN2B (111176787): glutamate receptor ionotropic, NMDA 2B [K05210]
  KRAS (111176851): GTPase KRas [K07827]
  ITPR2 (111176861): inositol 1,4,5-trisphosphate receptor type 2 isoform X1 [K04959]
  GRIN1 (111176991): glutamate receptor ionotropic, NMDA 1 isoform X1 [K05208]
  BRAF (111177653): serine/threonine-protein kinase B-raf isoform X1 [K04365; EC 2.7.11.1]
  MAP2K1 (111177745): dual specificity mitogen-activated protein kinase kinase 1 [K04368; EC 2.7.12.2]
  CALML4 (111177758): calmodulin-like protein 4 isoform X1 [K02183]
  RPS6KA6 (111178262): ribosomal protein S6 kinase alpha-6 isoform X1 [K04373; EC 2.7.11.1]
  PRKACB (111178380): cAMP-dependent protein kinase catalytic subunit beta isoform X1 [K04345; EC 2.7.11.11]
  ITPR3 (111178692): inositol 1,4,5-trisphosphate receptor type 3 isoform X1 [K04960]
  GRIA2 (111179014): glutamate receptor 2 isoform X1 [K05198]
  PPP3CA (111179107): serine/threonine-protein phosphatase 2B catalytic subunit alpha isoform isoform X1 [K04348; EC 3.1.3.16]
  NRAS (111179996): GTPase NRas [K07828]
  RAP1A (111180034): ras-related protein Rap-1A [K04353]
  GRIN2D (111180666): LOW QUALITY PROTEIN: glutamate receptor ionotropic, NMDA 2D [K05212]
  CALM3 (111180711): calmodulin-3 [K02183]
  PRKCG (111180981): protein kinase C gamma type isoform X1 [K19663; EC 2.7.11.13]
  PLCB2 (111181753): 1-phosphatidylinositol 4,5-bisphosphate phosphodiesterase beta-2 isoform X1 [K05858; EC 3.1.4.11]
  MAPK3 (111182181): mitogen-activated protein kinase 3 [K04371; EC 2.7.11.24]
  PRKCB (111182232): protein kinase C beta type isoform X1 [K19662; EC 2.7.11.13]
  GRIN2C (111182859): glutamate receptor ionotropic, NMDA 2C isoform X1 [K05211]
  PRKCA (111182917): protein kinase C alpha type isoform X1 [K02677; EC 2.7.11.13]
  CAMK2A (111183091): calcium/calmodulin-dependent protein kinase type II subunit alpha isoform X1 [K04515; EC 2.7.11.17]
  GRIA1 (111183125): glutamate receptor 1 isoform X1 [K05197]
  PPP3CB (111183521): serine/threonine-protein phosphatase 2B catalytic subunit beta isoform isoform X1 [K04348; EC 3.1.3.16]
  CAMK2G (111183530): calcium/calmodulin-dependent protein kinase type II subunit gamma isoform X1 [K04515; EC 2.7.11.17]
  PPP1CA (111183676): serine/threonine-protein phosphatase PP1-alpha catalytic subunit [K06269; EC 3.1.3.16]
  CAMK4 (111183716): calcium/calmodulin-dependent protein kinase type IV isoform X1 [K05869; EC 2.7.11.17]
  PLCB3 (111183812): 1-phosphatidylinositol 4,5-bisphosphate phosphodiesterase beta-3 [K05858; EC 3.1.4.11]
  CAMK2B (111184516): calcium/calmodulin-dependent protein kinase type II subunit beta isoform X1 [K04515; EC 2.7.11.17]
  ADCY1 (111184534): adenylate cyclase type 1 [K08041; EC 4.6.1.1]
  GRM5 (111184956): metabotropic glutamate receptor 5 isoform X1 [K04604]
  CREBBP (111185248): CREB-binding protein isoform X1 [K04498; EC 2.3.1.48]
  CAMK2D (111186068): calcium/calmodulin-dependent protein kinase type II subunit delta isoform X1 [K04515; EC 2.7.11.17]
  ATF4 (111186212): cyclic AMP-dependent transcription factor ATF-4 isoform X1 [K04374]
  EP300 (111186470): histone acetyltransferase p300 [K04498; EC 2.3.1.48]
  PPP3R1 (111186607): calcineurin subunit B type 1 [K06268]
  PPP1CC (111186906): serine/threonine-protein phosphatase PP1-gamma catalytic subunit isoform X1 [K06269; EC 3.1.3.16]
  CALML6 (111187200): calmodulin-like protein 6 [K02183]
  PPP3R2 (111188120): LOW QUALITY PROTEIN: calcineurin subunit B type 2 [K06268]

Compounds on the reference map, across all species
L-Glutamate; Calcium cation; Diacylglycerol; Magnesium cation; 3',5'-Cyclic AMP; D-myo-Inositol 1,4,5-trisphosphate; Sodium cation

The pathway described above: Long-term potentiation - Delphinapterus leucas (beluga whale)
KEGG pathway dle04720
Class: Organismal Systems > Nervous system

Hippocampal long-term potentiation (LTP), a long-lasting increase in synaptic efficacy, is the molecular basis for learning and memory. Tetanic stimulation of afferents in the CA1 region of the hippocampus induces glutamate release and activation of glutamate receptors in dendritic spines. A large increase in [Ca2+]i resulting from influx through NMDA receptors leads to constitutive activation of CaM kinase II (CaM KII) . Constitutively active CaM kinase II phosphorylates AMPA receptors, resulting in potentiation of the ionic conductance of AMPA receptors. Early-phase LTP (E-LTP) expression is due, in part, to this phosphorylation of the AMPA receptor. It is hypothesized that postsynaptic Ca2+ increases generated through NMDA receptors activate several signal transduction pathways including the Erk/MAP kinase and cAMP regulatory pathways. The convergence of these pathways at the level of the CREB/CRE transcriptional pathway may increase expression of a family of genes required for late-phase LTP (L-LTP).

Related pathways
  MAPK signaling pathway; Calcium signaling pathway; Glutamatergic synapse
